Transport, Inner Membrane in Aerococcus urinaehominis CCUG42038B
Subsystem of EMBL GEMs Aerococcus urinaehominis CCUG42038B, a genome-scale metabolic model of Aerococcus urinaehominis CCUG42038B. It holds 68 reactions and 19 genes.
The model file names no subsystems; reactions are grouped by the subsystem or pathway that their identifiers have in BiGG, VMH, KEGG or MetaCyc, so a group may be only a fragment of its pathway.

1. 2-Acyl-sn-glycero-3-phosphatidate (n-C12:0) transporter via facilitated diffusion (periplasm)
   2-dodecanoyl-sn-glycerol 3-phosphate [periplasm] → 2-dodecanoyl-sn-glycerol 3-phosphate [cytosol]

2. 2-Acyl-sn-glycero-3-phosphatidate (n-C14:0) transporter via facilitated diffusion (periplasm)
   2-tetradecanoyl-sn-glycerol 3-phosphate [periplasm] → 2-tetradecanoyl-sn-glycerol 3-phosphate [cytosol]

3. 2-Acyl-sn-glycero-3-phosphatidate (n-C16:0) transporter via facilitated diffusion (periplasm)
   2-hexadecanoyl-sn-glycerol 3-phosphate [periplasm] → 2-hexadecanoyl-sn-glycerol 3-phosphate [cytosol]

4. 2-Acyl-sn-glycero-3-phosphatidate (n-C18:0) transporter via facilitated diffusion (periplasm)
   2-octadecanoyl-sn-glycerol 3-phosphate [periplasm] → 2-octadecanoyl-sn-glycerol 3-phosphate [cytosol]

5. 2-Acyl-sn-glycero-3-phosphatidate (n-C18:1) transporter via facilitated diffusion (periplasm)
   2-octadec-11-enoyl-sn-glycerol 3-phosphate [periplasm] → 2-octadec-11-enoyl-sn-glycerol 3-phosphate [cytosol]

6. 2-Acyl-sn-glycero-3-phosphoethanolamine (n-C12:0) transporter via facilitated diffusion (periplasm)
   2-Acyl-sn-glycero-3-phosphoethanolamine (n-C12:0) [periplasm] → 2-Acyl-sn-glycero-3-phosphoethanolamine (n-C12:0) [cytosol]

7. 2-Acyl-sn-glycero-3-phosphoethanolamine (n-C14:0) transporter via facilitated diffusion (periplasm)
   2-Acyl-sn-glycero-3-phosphoethanolamine (n-C14:0) [periplasm] → 2-Acyl-sn-glycero-3-phosphoethanolamine (n-C14:0) [cytosol]

8. 2-Acyl-sn-glycero-3-phosphoethanolamine (n-C16:0) transporter via facilitated diffusion (periplasm)
   2-Acyl-sn-glycero-3-phosphoethanolamine (n-C16:0) [periplasm] → 2-Acyl-sn-glycero-3-phosphoethanolamine (n-C16:0) [cytosol]

9. 2-Acyl-sn-glycero-3-phosphoethanolamine (n-C16:1) transporter via facilitated diffusion (periplasm)
   2-Acyl-sn-glycero-3-phosphoethanolamine (n-C16:1) [periplasm] → 2-Acyl-sn-glycero-3-phosphoethanolamine (n-C16:1) [cytosol]

10. 2-Acyl-sn-glycero-3-phosphoethanolamine (n-C18:0) transporter via facilitated diffusion (periplasm)
   2-Acyl-sn-glycero-3-phosphoethanolamine (n-C18:0) [periplasm] → 2-Acyl-sn-glycero-3-phosphoethanolamine (n-C18:0) [cytosol]

11. 2-Acyl-sn-glycero-3-phosphoethanolamine (n-C18:1) transporter via facilitated diffusion (periplasm)
   2-Acyl-sn-glycero-3-phosphoethanolamine (n-C18:1) [periplasm] → 2-Acyl-sn-glycero-3-phosphoethanolamine (n-C18:1) [cytosol]

12. 2-Acyl-sn-glycero-3-phosphoglycerol (n-C16:0) transporter via facilitated diffusion (periplasm)
   2-Acyl-sn-glycero-3-phosphoglycerol (n-C16:0) [periplasm] → 2-Acyl-sn-glycero-3-phosphoglycerol (n-C16:0) [cytosol]

13. 2DHGLCNkt tpp
   H+ [periplasm] + 2-Dehydro-D-gluconate [periplasm] → H+ [cytosol] + 2-Dehydro-D-gluconate [cytosol]

14. 3OXOADPt LPAREN pp RPAREN
   H+ [periplasm] + 3-Oxoadipate [periplasm] ⇌ H+ [cytosol] + 3-Oxoadipate [cytosol]

15. 4-hydroxybenzoaldehyde transport in via proton symport  (periplasm)
   H+ [periplasm] + 4-Hydroxybenzaldehyde [periplasm] → H+ [cytosol] + 4-Hydroxybenzaldehyde [cytosol]

16. Adenosine transport in via proton symport (periplasm)
   Adenosine [periplasm] + H+ [periplasm] ⇌ Adenosine [cytosol] + H+ [cytosol]
   Genes: WP_067980596.1

17. Aminoimidazole riboside facilitated transport periplasm
   Aminoimidazole-riboside [periplasm] ⇌ Aminoimidazole-riboside [cytosol]

18. D-alanyl-D-alanine (DalaDala) transport via ABC system (periplasm)
   ATP [cytosol] + H2O [cytosol] + D-Alanyl-D-alanine [periplasm] → ADP [cytosol] + D-Alanyl-D-alanine [cytosol] + H+ [cytosol] + Phosphate [cytosol]

19. L-arginine transport via ABC system (periplasm), EC 3.6.3.21
   ATP [cytosol] + H2O [cytosol] + L-Arginine [periplasm] → ADP [cytosol] + L-Arginine [cytosol] + H+ [cytosol] + Phosphate [cytosol]
   Genes: WP_067977521.1 and WP_074572534.1

20. L-asparagine reversible transport via proton symport (periplasm)
   L-Asparagine [periplasm] + H+ [periplasm] ⇌ L-Asparagine [cytosol] + H+ [cytosol]

21. L-aspartate transport in via proton symport (periplasm)
   L-Aspartate [periplasm] + H+ [periplasm] → L-Aspartate [cytosol] + H+ [cytosol]
   Genes: WP_067980761.1

22. Butanol transport via proton symport (periplasm)
   H+ [periplasm] + Butanol [periplasm] ⇌ H+ [cytosol] + Butanol [cytosol]

23. Benzaldehyde transport in via proton symport (periplasm)
   H+ [periplasm] + Benzaldehyde [periplasm] → H+ [cytosol] + Benzaldehyde [cytosol]

24. Cellobiose transport via PEPPyr PTS
   Phosphoenolpyruvate [cytosol] + Cellobiose [extracellular space] → Pyruvate [cytosol] + 6pgg c [cytosol]

25. L-carnitine outward transport (H+ antiport)
   L-Carnitine [periplasm] + H+ [periplasm] ⇌ L-Carnitine [cytosol] + H+ [cytosol]

26. Cytosine transport in via proton symport (periplasm)
   Cytosine [periplasm] + H+ [periplasm] → Cytosine [cytosol] + H+ [cytosol]
   Genes: WP_082702115.1

27. Copper transport via ABC system (periplasm), EC 3.6.3.4
   ATP [cytosol] + H2O [cytosol] + Cu2+ [periplasm] → ADP [cytosol] + Cu2+ [cytosol] + H+ [cytosol] + Phosphate [cytosol]
   Genes: WP_082702031.1

28. L-cysteine uptake via ABC system (periplasm), EC 3.6.3.21
   ATP [cytosol] + H2O [cytosol] + L-Cysteine [periplasm] → ADP [cytosol] + L-Cysteine [cytosol] + H+ [cytosol] + Phosphate [cytosol]
   Genes: WP_067980354.1 and WP_067980366.1 and WP_067980369.1

29. Cytidine transport in via proton symport (periplasm)
   Cytidine [periplasm] + H+ [periplasm] ⇌ Cytidine [cytosol] + H+ [cytosol]
   Genes: WP_067980596.1

30. Deoxyadenosine transport in via proton symport (periplasm)
   Deoxyadenosine [periplasm] + H+ [periplasm] → Deoxyadenosine [cytosol] + H+ [cytosol]
   Genes: WP_067980596.1

31. Deoxycytidine transport in via proton symport (periplasm)
   Deoxycytidine [periplasm] + H+ [periplasm] → Deoxycytidine [cytosol] + H+ [cytosol]
   Genes: WP_067980596.1

32. Deoxyuridine transport in via proton symport (periplasm)
   Deoxyuridine [periplasm] + H+ [periplasm] → Deoxyuridine [cytosol] + H+ [cytosol]
   Genes: WP_067980596.1

33. Enterochelin transport2 via ABC system periplasm
   ATP [cytosol] + Enterochelin [cytosol] + H2O [cytosol] → ADP [cytosol] + H+ [cytosol] + Phosphate [cytosol] + Enterochelin [periplasm]
   Genes: WP_067980198.1

34. D-galactose transport via ABC system (periplasm), EC 3.6.3.17
   ATP [cytosol] + H2O [cytosol] + D-Galactose [periplasm] → ADP [cytosol] + D-Galactose [cytosol] + H+ [cytosol] + Phosphate [cytosol]

35. D-glucuronate transport via proton symport, reversible (periplasm)
   D-Glucuronate [periplasm] + H+ [periplasm] ⇌ D-Glucuronate [cytosol] + H+ [cytosol]
   Genes: WP_067977208.1

36. L-glutamate transport via proton symport, reversible (periplasm)
   L-Glutamate [periplasm] + H+ [periplasm] ⇌ L-Glutamate [cytosol] + H+ [cytosol]
   Genes: WP_067980761.1

37. H2O transport via diffusion (periplasm)
   H2O [periplasm] ⇌ H2O [cytosol]
   Genes: none (spontaneous)

38. L-histidine transport via ABC system (periplasm), EC 3.6.3.21
   ATP [cytosol] + H2O [cytosol] + L-Histidine [periplasm] → ADP [cytosol] + H+ [cytosol] + L-Histidine [cytosol] + Phosphate [cytosol]
   Genes: WP_067977521.1 and WP_074572534.1

39. ICITt kt
   H+ [periplasm] + Isocitrate [periplasm] ⇌ H+ [cytosol] + Isocitrate [cytosol]
   Genes: WP_067980073.1

40. Lactose transport via proton aniport (periplasm)
   Lactose [cytosol] + H+ [periplasm] → H+ [cytosol] + Lactose [periplasm]
   Genes: WP_067979336.1

41. L-lysine transport via ABC system (periplasm), EC 3.6.3.21
   ATP [cytosol] + H2O [cytosol] + L-Lysine [periplasm] → ADP [cytosol] + H+ [cytosol] + L-Lysine [cytosol] + Phosphate [cytosol]
   Genes: WP_067977521.1 and WP_074572534.1

42. Melibiose transport in via antiport (periplasm)
   Melibiose [cytosol] + H+ [periplasm] → H+ [cytosol] + Melibiose [periplasm]
   Genes: WP_067979336.1

43. Phosphatidate transport via ABC system (n-C12:0, periplasm)
   ATP [cytosol] + H2O [cytosol] + 1,2-didodecanoyl-sn-glycerol 3-phosphate [cytosol] → ADP [cytosol] + H+ [cytosol] + Phosphate [cytosol] + 1,2-didodecanoyl-sn-glycerol 3-phosphate [periplasm]
   Genes: WP_067978754.1 or WP_067980250.1

44. Phosphatidate transport via ABC system (n-C14:0, periplasm)
   ATP [cytosol] + H2O [cytosol] + 1,2-ditetradecanoyl-sn-glycerol 3-phosphate [cytosol] → ADP [cytosol] + H+ [cytosol] + Phosphate [cytosol] + 1,2-ditetradecanoyl-sn-glycerol 3-phosphate [periplasm]
   Genes: WP_067978754.1 or WP_067980250.1

45. Phosphatidate transport via ABC system (n-C16:0, periplasm)
   ATP [cytosol] + H2O [cytosol] + 1,2-dihexadecanoyl-sn-glycerol 3-phosphate [cytosol] → ADP [cytosol] + H+ [cytosol] + Phosphate [cytosol] + 1,2-dihexadecanoyl-sn-glycerol 3-phosphate [periplasm]
   Genes: WP_067978754.1 or WP_067980250.1

46. Phosphatidate transport via ABC system (n-C18:0, periplasm)
   ATP [cytosol] + H2O [cytosol] + 1,2-dioctadecanoyl-sn-glycerol 3-phosphate [cytosol] → ADP [cytosol] + H+ [cytosol] + Phosphate [cytosol] + 1,2-dioctadecanoyl-sn-glycerol 3-phosphate [periplasm]
   Genes: WP_067978754.1 or WP_067980250.1

47. Phosphatidate transport via ABC system (n-C18:1, periplasm)
   ATP [cytosol] + H2O [cytosol] + 1,2-dioctadec-11-enoyl-sn-glycerol 3-phosphate [cytosol] → ADP [cytosol] + H+ [cytosol] + Phosphate [cytosol] + 1,2-dioctadec-11-enoyl-sn-glycerol 3-phosphate [periplasm]
   Genes: WP_067978754.1 or WP_067980250.1

48. Phosphatidylethanolamine transport via ABC system (n-C12:0, periplasm)
   ATP [cytosol] + H2O [cytosol] + Phosphatidylethanolamine (didodecanoyl, n-C12:0) [cytosol] → ADP [cytosol] + H+ [cytosol] + Phosphate [cytosol] + Phosphatidylethanolamine (didodecanoyl, n-C12:0) [periplasm]
   Genes: WP_067978754.1 or WP_067980250.1

49. Phosphatidylethanolamine transport via ABC system (n-C14:0, periplasm)
   ATP [cytosol] + H2O [cytosol] + Phosphatidylethanolamine (ditetradecanoyl, n-C14:0) [cytosol] → ADP [cytosol] + H+ [cytosol] + Phosphate [cytosol] + Phosphatidylethanolamine (ditetradecanoyl, n-C14:0) [periplasm]
   Genes: WP_067978754.1 or WP_067980250.1

50. Phosphatidylethanolamine transport via ABC system (n-C16:0, periplasm)
   ATP [cytosol] + H2O [cytosol] + Phosphatidylethanolamine (dihexadecanoyl, n-C16:0) [cytosol] → ADP [cytosol] + H+ [cytosol] + Phosphate [cytosol] + Phosphatidylethanolamine (dihexadecanoyl, n-C16:0) [periplasm]
   Genes: WP_067978754.1 or WP_067980250.1

51. Phosphatidylethanolamine transport via ABC system (n-C16:1, periplasm)
   ATP [cytosol] + H2O [cytosol] + Phosphatidylethanolamine (dihexadec-9enoyl, n-C16:1) [cytosol] → ADP [cytosol] + H+ [cytosol] + Phosphate [cytosol] + Phosphatidylethanolamine (dihexadec-9enoyl, n-C16:1) [periplasm]
   Genes: WP_067978754.1 or WP_067980250.1

52. Phosphatidylethanolamine transport via ABC system (n-C18:0, periplasm)
   ATP [cytosol] + H2O [cytosol] + Phosphatidylethanolamine (dioctadecanoyl, n-C18:0) [cytosol] → ADP [cytosol] + H+ [cytosol] + Phosphate [cytosol] + Phosphatidylethanolamine (dioctadecanoyl, n-C18:0) [periplasm]
   Genes: WP_067978754.1 or WP_067980250.1

53. Phosphatidylethanolamine transport via ABC system (n-C18:1, periplasm)
   ATP [cytosol] + H2O [cytosol] + Phosphatidylethanolamine (dioctadec-11-enoyl, n-C18:1) [cytosol] → ADP [cytosol] + H+ [cytosol] + Phosphate [cytosol] + Phosphatidylethanolamine (dioctadec-11-enoyl, n-C18:1) [periplasm]
   Genes: WP_067978754.1 or WP_067980250.1

54. Phosphatidylglycerol transport via ABC system (n-C16:0, periplasm)
   ATP [cytosol] + H2O [cytosol] + Phosphatidylglycerol (dihexadecanoyl, n-C16:0) [cytosol] → ADP [cytosol] + H+ [cytosol] + Phosphate [cytosol] + Phosphatidylglycerol (dihexadecanoyl, n-C16:0) [periplasm]
   Genes: WP_067978754.1 or WP_067980250.1

55. Putrescine transport via ABC system (periplasm), EC 3.6.3.31
   ATP [cytosol] + H2O [cytosol] + Putrescine [periplasm] → ADP [cytosol] + H+ [cytosol] + Phosphate [cytosol] + Putrescine [cytosol]
   Genes: WP_067980198.1

56. Salmochelin S4 transport via ABC system periplasm
   ATP [cytosol] + H2O [cytosol] + Salmochelin-S4 [cytosol] → ADP [cytosol] + H+ [cytosol] + Phosphate [cytosol] + Salmochelin-S4 [periplasm]
   Genes: WP_067980198.1

57. L-serine reversible transport via proton symport (periplasm)
   H+ [periplasm] + L-Serine [periplasm] ⇌ H+ [cytosol] + L-Serine [cytosol]

58. L-serine via sodium symport (periplasm)
   Sodium [periplasm] + L-Serine [periplasm] → Sodium [cytosol] + L-Serine [cytosol]
   Genes: WP_067977308.1

59. Thymidine transport in via proton symport (periplasm)
   H+ [periplasm] + Thymidine [periplasm] ⇌ H+ [cytosol] + Thymidine [cytosol]
   Genes: WP_067980596.1

60. L-threonine  via sodium symport (periplasm)
   Sodium [periplasm] + L-Threonine [periplasm] → Sodium [cytosol] + L-Threonine [cytosol]
   Genes: WP_067977308.1

61. Urea transport via facilitate diffusion (periplasm)
   Urea [periplasm] ⇌ Urea [cytosol]
   Genes: WP_067980667.1

62. Uridine transport in via proton symport (periplasm)
   H+ [periplasm] + Uridine [periplasm] ⇌ H+ [cytosol] + Uridine [cytosol]
   Genes: WP_067980596.1

63. Citrate transport out via proton antiport (periplasm)
   Citrate [cytosol] + H+ [periplasm] → H+ [cytosol] + Citrate [periplasm]

64. CITt kt
   Citrate [periplasm] + H+ [periplasm] → Citrate [cytosol] + H+ [cytosol]
   Genes: WP_067980073.1

65. D-arabinose transport via ABC system (periplasm)
   ATP [cytosol] + H2O [cytosol] + D Arabinose [periplasm] → ADP [cytosol] + H+ [cytosol] + Phosphate [cytosol] + D Arabinose [cytosol]

66. D-arabinose transport via proton antiport (periplasm)
   H+ [periplasm] + D Arabinose [cytosol] → H+ [cytosol] + D Arabinose [periplasm]
   Genes: WP_067977723.1 or WP_067979336.1

67. Glutathione export via ABC system (cytoplasm to periplasm)
   ATP [cytosol] + Reduced glutathione [cytosol] + H2O [cytosol] → ADP [cytosol] + H+ [cytosol] + Phosphate [cytosol] + Reduced glutathione [periplasm]
   Genes: WP_082702020.1

68. Reduced glutathione via ABC system (periplasm)
   ATP [cytosol] + H2O [cytosol] + Reduced glutathione [periplasm] → ADP [cytosol] + Reduced glutathione [cytosol] + H+ [cytosol] + Phosphate [cytosol]

Genes: WP_067980596.1, WP_067977521.1, WP_074572534.1, WP_067980761.1, WP_067980073.1, WP_082702115.1, WP_082702031.1, WP_067980354.1, WP_067980366.1, WP_067980369.1, WP_067977723.1, WP_067979336.1, WP_067980198.1, WP_067977208.1, WP_082702020.1, WP_067978754.1, WP_067980250.1, WP_067977308.1, WP_067980667.1